Pathway: Phosphatidylinositol signaling system - Spathaspora passalidarum
KEGG pathway spaa04070
Organism: Spathaspora passalidarum (Eukaryotes > Fungi > Ascomycetes > Pichiomycetes)
Projected from a reference pathway through KEGG orthologs, so not all of it need apply to this organism.
Class: Environmental Information Processing > Signal transduction

## Reactions
  myo-Inositol + CDP-diacylglycerol => 1-Phosphatidyl-D-myo-inositol. CDP-diacylglycerol + myo-Inositol <=> CMP + 1-Phosphatidyl-D-myo-inositol (R01802, EC 2.7.8.11). Catalysed by CDP-diacylglycerol--inositol 3-phosphatidyltransferase: SPAPADRAFT_130659.
  1-Phosphatidyl-D-myo-inositol => 1,2-Diacyl-sn-glycerol + Inositol 1-phosphate. 1-Phosphatidyl-D-myo-inositol + H2O <=> Inositol 1-phosphate + 1,2-Diacyl-sn-glycerol (R03332, EC 3.1.4.11). Catalysed by phosphatidylinositol phospholipase C, delta: SPAPADRAFT_73417.
  Phosphatidate => CDP-diacylglycerol. CTP + Phosphatidate <=> Diphosphate + CDP-diacylglycerol (R01799, EC 2.7.7.41). Catalysed by phosphatidate cytidylyltransferase: SPAPADRAFT_61264.
  1-Phosphatidyl-D-myo-inositol => 1-Phosphatidyl-1D-myo-inositol 4-phosphate. ATP + 1-Phosphatidyl-D-myo-inositol <=> ADP + 1-Phosphatidyl-1D-myo-inositol 4-phosphate (R03361, EC 2.7.1.67). Catalysed by phosphatidylinositol 4-kinase A: SPAPADRAFT_133766; phosphatidylinositol 4-kinase type 2: SPAPADRAFT_146401; phosphatidylinositol 4-kinase B: SPAPADRAFT_139225.
  1-Phosphatidyl-1D-myo-inositol 4-phosphate => 1-Phosphatidyl-D-myo-inositol 4,5-bisphosphate. ATP + 1-Phosphatidyl-1D-myo-inositol 4-phosphate <=> ADP + 1-Phosphatidyl-D-myo-inositol 4,5-bisphosphate (R03469, EC 2.7.1.68). Catalysed by 1-phosphatidylinositol-4-phosphate 5-kinase: MSS4 (SPAPADRAFT_61964).
  1-Phosphatidyl-D-myo-inositol 4,5-bisphosphate => D-myo-Inositol 1,4,5-trisphosphate + 1,2-Diacyl-sn-glycerol. 1-Phosphatidyl-D-myo-inositol 4,5-bisphosphate + H2O <=> D-myo-Inositol 1,4,5-trisphosphate + 1,2-Diacyl-sn-glycerol (R03435, EC 3.1.4.11). Catalysed by phosphatidylinositol phospholipase C, delta: SPAPADRAFT_73417.
  1D-myo-Inositol 1,3,4,6-tetrakisphosphate => 1D-myo-Inositol 1,3,4,5,6-pentakisphosphate. ATP + 1D-myo-Inositol 1,3,4,6-tetrakisphosphate <=> ADP + 1D-myo-Inositol 1,3,4,5,6-pentakisphosphate (R03478, EC 2.7.1.140). Catalysed by inositol-polyphosphate multikinase: SPAPADRAFT_137738.
  1D-myo-Inositol 1,3,4,5,6-pentakisphosphate => Phytic acid. Phytic acid + ADP <=> 1D-myo-Inositol 1,3,4,5,6-pentakisphosphate + ATP (R05202, EC 2.7.1.158). Catalysed by inositol-pentakisphosphate 2-kinase: SPAPADRAFT_131921.
  Phytic acid => 1-Diphosinositol pentakisphosphate. ATP + Phytic acid <=> ADP + 1-Diphosinositol pentakisphosphate (R05799, EC 2.7.4.24). Catalysed by inositol-hexakisphosphate/diphosphoinositol-pentakisphosphate 1-kinase: SPAPADRAFT_50530.
  1-Diphosinositol pentakisphosphate => 1D-myo-Inositol 1,5-bis(diphosphate) 2,3,4,6-tetrakisphosphate. ATP + 1-Diphosinositol pentakisphosphate <=> ADP + 1D-myo-Inositol 1,5-bis(diphosphate) 2,3,4,6-tetrakisphosphate (R10548, EC 2.7.4.21). Catalysed by inositol-hexakisphosphate 5-kinase: SPAPADRAFT_134383.
  Phytic acid => 5-PP-InsP5. ATP + Phytic acid <=> ADP + 5-PP-InsP5 (R09087, EC 2.7.4.21). Catalysed by inositol-hexakisphosphate 5-kinase: SPAPADRAFT_134383.
  5-PP-InsP5 => 1D-myo-Inositol 1,5-bis(diphosphate) 2,3,4,6-tetrakisphosphate. ATP + 5-PP-InsP5 <=> ADP + 1D-myo-Inositol 1,5-bis(diphosphate) 2,3,4,6-tetrakisphosphate (R08964, EC 2.7.4.24). Catalysed by inositol-hexakisphosphate/diphosphoinositol-pentakisphosphate 1-kinase: SPAPADRAFT_50530.
  1D-myo-Inositol 1,3,4,5-tetrakisphosphate => 1D-myo-Inositol 1,3,4,5,6-pentakisphosphate. ATP + 1D-myo-Inositol 1,3,4,5-tetrakisphosphate <=> ADP + 1D-myo-Inositol 1,3,4,5,6-pentakisphosphate (R10953, EC 2.7.1.151). Catalysed by inositol-polyphosphate multikinase: SPAPADRAFT_137738.
  D-myo-Inositol 1,4,5-trisphosphate => 1D-myo-Inositol 1,4,5,6-tetrakisphosphate. ATP + D-myo-Inositol 1,4,5-trisphosphate <=> ADP + 1D-myo-Inositol 1,4,5,6-tetrakisphosphate (R05800, EC 2.7.1.151). Catalysed by inositol-polyphosphate multikinase: SPAPADRAFT_137738.
  1D-myo-Inositol 1,4,5,6-tetrakisphosphate => 1D-myo-Inositol 1,3,4,5,6-pentakisphosphate. ATP + 1D-myo-Inositol 1,4,5,6-tetrakisphosphate <=> ADP + 1D-myo-Inositol 1,3,4,5,6-pentakisphosphate (R05801, EC 2.7.1.151). Catalysed by inositol-polyphosphate multikinase: SPAPADRAFT_137738.
  1-Phosphatidyl-D-myo-inositol 4,5-bisphosphate => 1-Phosphatidyl-1D-myo-inositol 4-phosphate. 1-Phosphatidyl-D-myo-inositol 4,5-bisphosphate + H2O <=> 1-Phosphatidyl-1D-myo-inositol 4-phosphate + Orthophosphate (R04404, EC 3.1.3.36). Catalysed by synaptojanin: SPAPADRAFT_49762, SPAPADRAFT_52826.
  1-Phosphatidyl-1D-myo-inositol 3-phosphate => 1-Phosphatidyl-D-myo-inositol. 1-Phosphatidyl-1D-myo-inositol 3-phosphate + H2O <=> 1-Phosphatidyl-D-myo-inositol + Orthophosphate (R03363, EC 3.1.3.67). Catalysed by phosphatidylinositol-3,4,5-trisphosphate 3-phosphatase and dual-specificity protein phosphatase PTEN: SPAPADRAFT_158376.
  1-Phosphatidyl-D-myo-inositol => 1-Phosphatidyl-1D-myo-inositol 3-phosphate. ATP + 1-Phosphatidyl-D-myo-inositol <=> ADP + 1-Phosphatidyl-1D-myo-inositol 3-phosphate (R03362, EC 2.7.1.137). Catalysed by phosphatidylinositol 3-kinase: SPAPADRAFT_142747.
  1-Phosphatidyl-1D-myo-inositol 3-phosphate => 1-Phosphatidyl-1D-myo-inositol 3,5-bisphosphate. ATP + 1-Phosphatidyl-1D-myo-inositol 3-phosphate <=> ADP + 1-Phosphatidyl-1D-myo-inositol 3,5-bisphosphate (R05802, EC 2.7.1.150). Catalysed by 1-phosphatidylinositol-3-phosphate 5-kinase: SPAPADRAFT_50162.
  1-Phosphatidyl-1D-myo-inositol 3,5-bisphosphate => 1-Phosphatidyl-1D-myo-inositol 5-phosphate. 1-Phosphatidyl-1D-myo-inositol 3,5-bisphosphate + H2O <=> 1-Phosphatidyl-1D-myo-inositol 5-phosphate + Orthophosphate (R10928, EC 3.1.3.95). Catalysed by myotubularin-related protein 6/7/8: SPAPADRAFT_139029.
  Phosphatidylinositol-3,4,5-trisphosphate => 1-Phosphatidyl-D-myo-inositol 4,5-bisphosphate. Phosphatidylinositol-3,4,5-trisphosphate + H2O <=> 1-Phosphatidyl-D-myo-inositol 4,5-bisphosphate + Orthophosphate (R04513, EC 3.1.3.67). Catalysed by phosphatidylinositol-3,4,5-trisphosphate 3-phosphatase and dual-specificity protein phosphatase PTEN: SPAPADRAFT_158376.
  Phosphatidylinositol-3,4,5-trisphosphate => 1-Phosphatidyl-1D-myo-inositol 3,4-bisphosphate. Phosphatidylinositol-3,4,5-trisphosphate + H2O <=> 1-Phosphatidyl-1D-myo-inositol 3,4-bisphosphate + Orthophosphate (R09827, EC 3.1.3.36). Catalysed by synaptojanin: SPAPADRAFT_49762, SPAPADRAFT_52826.
  1-Phosphatidyl-1D-myo-inositol 4-phosphate => 1,2-Diacyl-sn-glycerol + 1D-myo-Inositol 1,4-bisphosphate. 1-Phosphatidyl-1D-myo-inositol 4-phosphate + H2O <=> 1D-myo-Inositol 1,4-bisphosphate + 1,2-Diacyl-sn-glycerol (R10952, EC 3.1.4.11). Catalysed by phosphatidylinositol phospholipase C, delta: SPAPADRAFT_73417.
  1-Phosphatidyl-1D-myo-inositol 4-phosphate => 1-Phosphatidyl-D-myo-inositol. 1-Phosphatidyl-1D-myo-inositol 4-phosphate + H2O <=> 1-Phosphatidyl-D-myo-inositol + Orthophosphate (R11680, EC 3.1.3.-). Catalysed by phosphatidylinositol 4-phosphatase: SPAPADRAFT_61390.
  1-Phosphatidyl-D-myo-inositol => 1-Phosphatidyl-1D-myo-inositol 5-phosphate. ATP + 1-Phosphatidyl-D-myo-inositol <=> ADP + 1-Phosphatidyl-1D-myo-inositol 5-phosphate (R10951, EC 2.7.1.150). Catalysed by 1-phosphatidylinositol-3-phosphate 5-kinase: SPAPADRAFT_50162.

## Other genes on the map
  SPAPADRAFT_141197: hypothetical protein [K02677; EC 2.7.11.13]
  SPAPADRAFT_58807: hypothetical protein [K02183]
